Organism: Salinicoccus halodurans H3B36, genome GCF_001005905.1 (Bacilli); 8 of 9 orthologous groups of one pathway present.

- NadB, Aspartate oxidase (COG0029; EC 1.4.3.16): AAT16_RS00815 (WP_046789085.1, 523 aa)
  L-aspartate + O2 = iminosuccinate + H2O2
- NadA, Quinolinate synthase (COG0379; EC 2.5.1.72): AAT16_RS00825 (WP_046789086.1, 366 aa)
  iminosuccinate + dihydroxyacetone phosphate = quinolinate + phosphate + 2 H2O + H(+)
- NadC, Nicotinate-nucleotide pyrophosphorylase (COG0157; EC 2.4.2.19): AAT16_RS00820 (WP_200795329.1, 277 aa)
  nicotinate beta-D-ribonucleotide + CO2 + diphosphate = quinolinate + 5-phospho-alpha-D-ribose 1-diphosphate + 2 H(+)
- PncB, Nicotinate phosphoribosyltransferase (COG1488; EC 6.3.4.21): AAT16_RS10280 (WP_046790723.1, 483 aa)
  5-phospho-alpha-D-ribose 1-diphosphate + nicotinate + ATP + H2O = nicotinate beta-D-ribonucleotide + ADP + phosphate + diphosphate
- NadD, Nicotinate mononucleotide adenylyltransferase (COG1057; EC 2.7.7.18): AAT16_RS06660 (WP_046790128.1, 187 aa)
  nicotinate beta-D-ribonucleotide + ATP + H(+) = deamido-NAD(+) + diphosphate
- NadE, NAD+ synthase (COG0171; EC 6.3.1.5): AAT16_RS10275 (WP_046790722.1, 277 aa)
  deamido-NAD(+) + NH4(+) + ATP = AMP + diphosphate + NAD(+) + H(+)
- NadR, Nicotinamide mononucleotide adenylyltransferase (COG1056; EC 2.7.7.1): AAT16_RS01150 (WP_046789146.1, 354 aa)
  beta-nicotinamide D-ribonucleotide + ATP + H(+) = diphosphate + NAD(+)
- NadR3, Ribosylnicotinamide kinase (COG3172; EC 2.7.1.22): AAT16_RS01150 (WP_046789146.1, 354 aa)
  beta-nicotinamide D-riboside + ATP = beta-nicotinamide D-ribonucleotide + ADP + H(+)
Not found in this genome: PncC (COG1546)

Pathway or system: NAD biosynthesis.
